Organism: Tolypocladium capitatum. Proteins placed by automatic annotation (unreviewed entries).

Sub-pathway: L-tryptophan from chorismate
Step 4 of 5: indole-3-glycerol-phosphate synthase (EC 4.1.1.48); phosphoribosylanthranilate isomerase (EC 5.3.1.24); anthranilate synthase (EC 4.1.3.27). Genes: TCAP_05495 (A0A2K3QAQ9)
  1-(2-carboxyphenylamino)-1-deoxy-D-ribulose 5-phosphate + H(+) = (1S,2R)-1-C-(indol-3-yl)glycerol 3-phosphate + CO2 + H2O [RHEA:23476]
  N-(5-phospho-beta-D-ribosyl)anthranilate = 1-(2-carboxyphenylamino)-1-deoxy-D-ribulose 5-phosphate [RHEA:21540]
  chorismate + L-glutamine = anthranilate + pyruvate + L-glutamate + H(+) [RHEA:21732]
Step 5 of 5: tryptophan synthase (EC 4.2.1.20). Genes: TCAP_06421 (A0A2K3Q807)
  (1S,2R)-1-C-(indol-3-yl)glycerol 3-phosphate + L-serine = D-glyceraldehyde 3-phosphate + L-tryptophan + H2O [RHEA:10532]

Not placed at a step:
Other members. Genes: TCAP_07409 (A0A2K3PYV6)

Pathway: L-tryptophan biosynthesis (amino-acid biosynthesis) in Tolypocladium capitatum.
